Organism: Psilopogon haemacephalus. Proteins placed by automatic annotation (unreviewed entries).

Sub-pathway: pyridoxal 5'-phosphate from pyridoxal
Step 1 of 1: pyridoxal kinase (EC 2.7.1.35). Genes: Pdxk (PSIHAE_R14422, A0A7K9CGT9)
  pyridoxal + ATP = pyridoxal 5'-phosphate + ADP + H(+) [RHEA:10224]
  pyridoxine + ATP = pyridoxine 5'-phosphate + ADP + H(+) [RHEA:25108]
  pyridoxamine + ATP = pyridoxamine 5'-phosphate + ADP + H(+) [RHEA:25104]

Not placed at a step:
Other members. Genes: Pnpo (PSIHAE_R00992, A0A7K9C167)

Pathway: pyridoxal 5'-phosphate salvage (cofactor metabolism) in Psilopogon haemacephalus.
